A KEGG organism pathway
Organism: Trypanosoma brucei brucei (Eukaryotes > Protists > Euglenozoa > Kinetoplasts)
Projected from a reference pathway through KEGG orthologs, so not all of it need apply to this organism.

Genes
Tb11.02.3950: ABC transporter, putative [K05643]
Tb11.03.0540: ABC transporter, putative [K05657]
Tb927.4.2510: multidrug resistance-associated protein, putative [K05674]
Tb11.02.0630: ABC transporter, putative [K05677; EC 7.6.2.4]
Tb10.6k15.3320: uncharacterized protein [K05681]

This pathway is ABC transporters - Trypanosoma brucei brucei.
KEGG pathway tbr02010
Class: Environmental Information Processing > Membrane transport
